Pathway: Naphthalene degradation - Sphingomonas aliaeris
KEGG pathway sari00626
Organism: Sphingomonas aliaeris (Prokaryotes > Bacteria > Alphaproteobacteria > Sphingomonas)
Derived from the reference map by orthology, which does not show that the pathway is active here.
Class: Metabolism > Xenobiotics biodegradation and metabolism

Reactions:
1-Hydroxymethylnaphthalene => 1-Naphthaldehyde. 1-Hydroxymethylnaphthalene + NAD+ <=> 1-Naphthaldehyde + NADH + H+ (R06917, EC 1.1.1.1). Catalysed by S-(hydroxymethyl)glutathione dehydrogenase / alcohol dehydrogenase: H5J25_11780, H5J25_14065, H5J25_20335.
(2-Naphthyl)methanol => 2-Naphthaldehyde. (2-Naphthyl)methanol + NAD+ <=> 2-Naphthaldehyde + NADH + H+ (R06927, EC 1.1.1.1). Catalysed by S-(hydroxymethyl)glutathione dehydrogenase / alcohol dehydrogenase: H5J25_11780, H5J25_14065, H5J25_20335.
